Two-component system - Acinetobacter venetianus
KEGG pathway avz02020
Organism: Acinetobacter venetianus (Prokaryotes > Bacteria > other Gammaproteobacteria > Acinetobacter)
Projected from a reference pathway through KEGG orthologs, so not all of it need apply to this organism.
Only part of this genome's gene assignments is listed here.
Class: Environmental Information Processing > Signal transduction

## Interactions and regulation (reference wiring, genes placed by orthology)
- Orthophosphate is linked to phoR (relation type not given).
- phoR activates phoB by phosphorylation.
- bfmS activates bfmR by phosphorylation.
- creC activates creB by phosphorylation.
- csrA induces expression of HWI77_14010 [barA].
- L-Noradrenaline/L-Adrenaline activates HWI77_03740 [qseC].
- HWI77_03740 [qseC] activates HWI77_03735 [qseB] by phosphorylation.
- HWI77_12445 [kdpE] induces expression of kdpA, kdpB and kdpC.
- Nitrogen is linked to HWI77_07570 [glnL] (relation type not given).
- HWI77_07570 [glnL] activates glnG by phosphorylation.
- glnG induces expression of glnA.
- L-Noradrenaline/L-Adrenaline is linked to HWI77_03740 [qseC] (relation type not given).

## Genes
- cydX (HWI77_08665): cytochrome bd-I ubiquinol oxidase subunit X [K00424; EC 7.1.1.7]
- HWI77_17950: cytochrome ubiquinol oxidase subunit I [K00425; EC 7.1.1.7]
- cydB (HWI77_04710): cytochrome d ubiquinol oxidase subunit II [K00426; EC 7.1.1.7]
- cydB (HWI77_08660): cytochrome d ubiquinol oxidase subunit II [K00426; EC 7.1.1.7]
- HWI77_03155: acetyl-CoA C-acetyltransferase [K00626; EC 2.3.1.9]
- HWI77_03215: acetyl-CoA C-acyltransferase [K00626; EC 2.3.1.9]
- HWI77_06475: acetyl-CoA C-acetyltransferase [K00626; EC 2.3.1.9]
- HWI77_08095: thiolase family protein [K00626; EC 2.3.1.9]
- glnD (HWI77_06775): [protein-PII] uridylyltransferase [K00990; EC 2.7.7.59]
- HWI77_04400: alkaline phosphatase D family protein [K01113; EC 3.1.3.1]
- glsB (HWI77_17290): glutaminase B [K01425; EC 3.5.1.2]
- kdpA (HWI77_12465): potassium-transporting ATPase potassium-binding subunit [K01546]
- kdpB (HWI77_12460): potassium-transporting ATPase ATP-binding subunit [K01547; EC 7.2.2.6]
- kdpC (HWI77_12455): potassium-transporting ATPase KdpC subunit [K01548]
- wecB (HWI77_16585): UDP-N-acetylglucosamine 2-epimerase (non-hydrolyzing) [K01791; EC 5.1.3.14]
- glnA (HWI77_11855): type I glutamate--ammonia ligase [K01915; EC 6.3.1.2]
- HWI77_16590: polysaccharide biosynthesis/export family protein [K01991]
- cpaB (HWI77_04305): pilus assembly protein CpaB [K02279]
- HWI77_04310: pilus assembly protein N-terminal domain-containing protein [K02280]
- tadA (HWI77_04315): pilus assembly protein CpaF [K02283; EC 7.4.2.8]
- dnaA (HWI77_00005): chromosomal replication initiator protein [K02313]
- wecC (HWI77_16580): UDP-N-acetyl-D-mannosamine dehydrogenase [K02472; EC 1.1.1.336]
- pilG (HWI77_03330): twitching motility two-component system response regulator PilG [K02657]
- csrA (HWI77_05675): carbon storage regulator [K03563]
- HWI77_05410: Do family serine endopeptidase [K04771; EC 3.4.21.107]
- uraH (HWI77_09940): 5-hydroxyisourate hydrolase [K07127; EC 3.5.2.17]
- uraH (HWI77_18220): 5-hydroxyisourate hydrolase [K07127; EC 3.5.2.17]
- phoR (HWI77_00435): two-component system, OmpR family, phosphate regulon sensor histidine kinase PhoR [K07636; EC 2.7.13.3]
- bfmS (HWI77_13440): two-component system, OmpR family, sensor histidine kinase RstB [K07639; EC 2.7.13.3]
- creC (HWI77_15940): two-component system, OmpR family, sensor histidine kinase CreC [K07641; EC 2.7.13.3]
- baeS (HWI77_02980): two-component system, OmpR family, sensor histidine kinase BaeS [K07642; EC 2.7.13.3]
- HWI77_03740: two-component sensor histidine kinase [K07645; EC 2.7.13.3]
- phoB (HWI77_00440): two-component system, OmpR family, phosphate regulon response regulator PhoB [K07657]
- bfmR (HWI77_13445): two-component system, OmpR family, response regulator RstA [K07661]
- creB (HWI77_15935): two-component system, OmpR family, catabolic regulation response regulator CreB [K07663]
- HWI77_10255: heavy metal response regulator transcription factor [K07665]
- HWI77_03735: DNA-binding response regulator PmrA [K07666]
- HWI77_12445: response regulator transcription factor [K07667]
- HWI77_14010: response regulator [K07678; EC 2.7.13.3]
- HWI77_07570: PAS domain-containing protein [K07708; EC 2.7.13.3]
- glnG (HWI77_07565): two-component system, NtrC family, nitrogen regulation response regulator GlnG [K07712]
- arnB (HWI77_18170): UDP-4-amino-4-deoxy-L-arabinose aminotransferase [K07806; EC 2.6.1.87]
- HWI77_06800: Crp/Fnr family transcriptional regulator [K10914]
- crp (HWI77_09675): cAMP-activated global transcriptional regulator CRP [K10914]
